Nitrogen metabolism - Citrobacter sedlakii
KEGG pathway csed00910
Organism: Citrobacter sedlakii (Prokaryotes > Bacteria > Enterobacteria > Citrobacter)
Projected from a reference pathway through KEGG orthologs, so not all of it need apply to this organism.
Class: Metabolism > Energy metabolism

The biological process of the nitrogen cycle is a complex interplay among different microorganisms catalyzing different reactions, where nitrogen is found in various oxidation states ranging from +5 in nitrate to -3 in ammonia. The core nitrogen cycle involves four reduction pathways and two oxidation pathways. Nitrogen fixation is the process of reducing atmospheric molecular nitrogen to ammonia, a biologically useful reduced form incorporated into amino acids and other vital compounds. The ability of fixing atmospheric nitrogen by the nitrogenase enzyme complex is present in restricted prokaryotes (diazotrophs). The other reduction pathways are assimilatory nitrate reduction and dissimilatory nitrate reduction both for conversion to ammonia, and denitrification. Denitrification is a respiration in which nitrate or nitrite is reduced as a terminal electron acceptor under low oxygen or anoxic conditions, producing gaseous nitrogen compounds (N2, NO and N2O) to the atmosphere. The two oxidation pathways are nitrification and anaerobic ammonium oxidation (anammox). Nitrification is the oxidation of ammonia (NH3) with oxygen into nitrite followed by the oxidation of nitrite into nitrate. The first step is performed by ammonia-oxidizing microorganisms (e.g., Nitrosomonas and Nitrosococcus) and the second step by nitrite-oxidizing microorganisms (e.g., Nitrobacter). Anammox is a biochemical process of oxidizing ammonium (NH4+) into dinitrogen gas (N2) using nitrite as an electron acceptor. It occurs in the anammoxosome, a membrane bound compartment inside the cytoplasm, of anammox bacteria (e.g., Planctomycetes).

Dissimilatory nitrate reduction, nitrate => ammonia (module M00530, complete in this genome)
(1) Nitrate => Nitrite. Nitrite + Acceptor + H2O <=> Nitrate + Reduced acceptor (R00798, EC 1.7.99.-). Catalysed by nitrate reductase / nitrite oxidoreductase, alpha subunit: JY391_11065; nitrate reductase / nitrite oxidoreductase, beta subunit: narH (JY391_10110), narH (JY391_11060); assimilatory nitrate reductase catalytic subunit: JY391_10080; nitrate reductase gamma subunit: narI (JY391_10120), narI (JY391_11050); nitrate reductase (cytochrome): napA (JY391_07735); nitrate reductase (cytochrome), electron transfer subunit: napB (JY391_07750). Alternatively: Nitrate + Hydroquinone <=> Nitrite + Quinone + H2O (R09497, EC 1.7.5.1). Catalysed by nitrate reductase / nitrite oxidoreductase, alpha subunit: JY391_11065; nitrate reductase / nitrite oxidoreductase, beta subunit: narH; nitrate reductase gamma subunit: narI. Alternatively: 2 Ferrocytochrome + Nitrate <=> 2 Ferricytochrome + Nitrite + H2O (R03071, EC 1.9.6.1). Catalysed by nitrate reductase (cytochrome): napA.
(2) Nitrite => Ammonia. Ammonia + 3 NAD+ + 2 H2O <=> Nitrite + 3 NADH + 3 H+ (R00787, EC 1.7.1.15, 1.7.1.4). Catalysed by nitrite reductase [NAD(P)H]: nirD (JY391_10075); nitrite reductase (NADH) large subunit: nirB (JY391_02000); nitrite reductase (NADH) small subunit: nirD (JY391_01995).

Further reactions
- Nitrite => Ammonia. Ammonia + 3 NADP+ + 2 H2O <=> Nitrite + 3 NADPH + 3 H+ (R00789, EC 1.7.1.4). Catalysed by nitrite reductase [NAD(P)H]: nirD.
- Carbamoyl phosphate => Carbamate. ATP + Carbamate <=> ADP + Carbamoyl phosphate (R01395, EC 2.7.2.2). Catalysed by carbamate kinase: JY391_18425, arcC (JY391_19460).
- Ammonia => L-Glutamine. ATP + L-Glutamate + Ammonia <=> ADP + Orthophosphate + L-Glutamine (R00253, EC 6.3.1.2). Catalysed by glutamine synthetase: glnA (JY391_21740).
- L-Glutamate <=> Ammonia. L-Glutamate + NADP+ + H2O <=> 2-Oxoglutarate + Ammonia + NADPH + H+ (R00248, EC 1.4.1.13, 1.4.1.4). Catalysed by glutamate dehydrogenase (NADP+): gdhA (JY391_12370); glutamate synthase (NADPH) large chain: gltB (JY391_02755); glutamate synthase (NADPH) small chain: gltD (JY391_02750).
- L-Glutamine => L-Glutamate. 2 L-Glutamate + NADP+ <=> L-Glutamine + 2-Oxoglutarate + NADPH + H+ (R00114, EC 1.4.1.13). Catalysed by glutamate synthase (NADPH) large chain: gltB; glutamate synthase (NADPH) small chain: gltD.
- CO2 => HCO3-. HCO3- + H+ <=> CO2 + H2O (R10092, EC 4.2.1.1). Catalysed by carbonic anhydrase: can (JY391_17675); carbonic anhydrase: JY391_02505.
- Hydroxylamine => Ammonia. Ammonia + NAD+ + H2O <=> Hydroxylamine + NADH + H+ (R00143, EC 1.7.99.1). Catalysed by hydroxylamine reductase: hcp (JY391_13875).

Other genes on the map
- JY391_10060: ABC transporter substrate-binding protein [K15576]
- ntrB (JY391_10065): nitrate ABC transporter permease [K15577]
- JY391_10070: ABC transporter ATP-binding protein [K15578; EC 7.3.2.4]
- JY391_10100: NarK family nitrate/nitrite MFS transporter [K02575]
- JY391_11070: NarK family nitrate/nitrite MFS transporter [K02575]

Compounds on the reference map, across all species
Oxygen; CO2; Ammonia; L-Glutamate; Formate; L-Glutamine; Nitrite; Carbamoyl phosphate; Hydroxylamine; Nitrate; HCO3-; Formamide; Nitric oxide; Nitrogen; Nitrile; Nitrous oxide; Cyanate; Carbamate; Hydrazine; Nitroalkane

Modules complete in this genome
- Assimilatory nitrate reduction, nitrate => ammonia (M00531)
- Dissimilatory nitrate reduction, nitrate => ammonia (M00530)

Related pathways
- Arginine biosynthesis; Alanine, aspartate and glutamate metabolism; Cyanoamino acid metabolism; Glyoxylate and dicarboxylate metabolism; Methane metabolism; Other carbon fixation pathways
